# Folate transport and metabolism - Altererythrobacter rubellus
KEGG pathway arue04981
Organism: Altererythrobacter rubellus (Prokaryotes > Bacteria > Alphaproteobacteria > Altererythrobacter)
The steps and any description are KEGG's general ones. This genome's genes are matched to them by orthology.
Only part of this genome's gene assignments is listed here.
Class: Organismal Systems > Digestive system

Genes
metH (QQX03_00505): methionine synthase [K00548; EC 2.1.1.13]
QQX03_00510: homocysteine S-methyltransferase family protein [K00548; EC 2.1.1.13]
thyA (QQX03_08610): thymidylate synthase [K00560; EC 2.1.1.45]
glyA (QQX03_08225): serine hydroxymethyltransferase [K00600; EC 2.1.2.1]
